Nucleotide metabolism > pyrimidines > catabolism > dihydropyrimidine dehydrogenase (PYD1)
Selaginella moellendorffii, MapMan bin assignment (PLAZA 5.0)

Identifier: 6.2.4.3
Parent bin: Nucleotide metabolism > pyrimidines > catabolism

Genes assigned to this bin (1):
- SMO356G0689
